Organism: Anabas testudineus. Proteins placed by automatic annotation (unreviewed entries).

Sub-pathway: zymosterol from lanosterol
Step 5 of 6: 3beta-hydroxysteroid 3-dehydrogenase (EC 1.1.1.270); 3beta-(or 20alpha)-hydroxysteroid dehydrogenase (EC 1.1.1.210); 17beta-estradiol 17-dehydrogenase (EC 1.1.1.62). Genes: HSD17B7 (A0A3Q1JJP1)
  a 3beta-hydroxysteroid + NADP(+) = a 3-oxosteroid + NADPH + H(+) [RHEA:34787]
  3-dehydro-4alpha-methylzymosterol + NADPH + H(+) = 4alpha-methylzymosterol + NADP(+) [RHEA:36379]
  5alpha-androstane-3beta,17beta-diol + NADP(+) = 17beta-hydroxy-5alpha-androstan-3-one + NADPH + H(+) [RHEA:16297]
  4alpha-methyl-5alpha-cholest-7-en-3beta-ol + NADP(+) = 4alpha-methyl-5alpha-cholest-7-en-3-one + NADPH + H(+) [RHEA:18409]
  5alpha-cholest-8-en-3-one + NADPH + H(+) = 5alpha-cholest-8-en-3beta-ol + NADP(+) [RHEA:46852]
  4alpha-methyl-5alpha-cholest-8-en-3-one + NADPH + H(+) = 4alpha-methyl-5alpha-cholest-8-en-3beta-ol + NADP(+) [RHEA:46832]
  17beta-estradiol + NADP(+) = estrone + NADPH + H(+) [RHEA:24616]
  zymosterone + NADPH + H(+) = zymosterol + NADP(+) [RHEA:33459]
Step 5 of 6: 3beta-hydroxysteroid 3-dehydrogenase (EC 1.1.1.270); 3beta-(or 20alpha)-hydroxysteroid dehydrogenase (EC 1.1.1.210); 17beta-estradiol 17-dehydrogenase (EC 1.1.1.62). Genes: HSD17B7 (A0A7N6BD09)
  a 3beta-hydroxysteroid + NADP(+) = a 3-oxosteroid + NADPH + H(+) [RHEA:34787]
  3-dehydro-4alpha-methylzymosterol + NADPH + H(+) = 4alpha-methylzymosterol + NADP(+) [RHEA:36379]
  5alpha-cholest-8-en-3-one + NADPH + H(+) = 5alpha-cholest-8-en-3beta-ol + NADP(+) [RHEA:46852]
  5alpha-androstane-3beta,17beta-diol + NADP(+) = 17beta-hydroxy-5alpha-androstan-3-one + NADPH + H(+) [RHEA:16297]
  zymosterone + NADPH + H(+) = zymosterol + NADP(+) [RHEA:33459]
  17beta-estradiol + NADP(+) = estrone + NADPH + H(+) [RHEA:24616]
  4alpha-methyl-5alpha-cholest-7-en-3beta-ol + NADP(+) = 4alpha-methyl-5alpha-cholest-7-en-3-one + NADPH + H(+) [RHEA:18409]
  4alpha-methyl-5alpha-cholest-8-en-3-one + NADPH + H(+) = 4alpha-methyl-5alpha-cholest-8-en-3beta-ol + NADP(+) [RHEA:46832]

Pathway: zymosterol biosynthesis (steroid biosynthesis) in Anabas testudineus.
